Organism: Massiliimicrobium timonense. Proteins placed by automatic annotation (unreviewed entries).

Sub-pathway: formate from pyruvate
Step 1 of 1: formate C-acetyltransferase (EC 2.3.1.54). Genes: B5E75_10345 (A0A1Y4SU12)
  formate + acetyl-CoA = pyruvate + CoA [RHEA:11844]

Pathway: pyruvate fermentation (fermentation) in Massiliimicrobium timonense.
